Arginine and proline metabolism in Thermus arciformis CGMCC 1 6992
Subsystem of EMBL GEMs Thermus arciformis CGMCC 1 6992, a genome-scale metabolic model of Thermus arciformis CGMCC 1 6992. It holds 33 reactions and 35 genes.
The model file names no subsystems; reactions are grouped by the subsystem or pathway that their identifiers have in BiGG, VMH, KEGG or MetaCyc, so a group may be only a fragment of its pathway.

- N2-Acetyl-L-ornithine + H2O => Acetate + Ornithine in the cytosol. Acetylornithine deacetylase (EC 3.5.1.16), encoded by WP_093008599.1.
- Carbamoyl phosphate + Ornithine <=> L-Citrulline + H+ + Phosphate in the cytosol. Ornithine carbamoyltransferase (EC 2.1.3.3), encoded by WP_093005415.1.
- L-Aspartate + ATP + L-Citrulline => AMP + N(omega)-(L-Arginino)succinate + H+ + Diphosphate in the cytosol. Argininosuccinate synthase (EC 6.3.4.5), encoded by WP_093008424.1 or WP_093008425.1.
- N(omega)-(L-Arginino)succinate <=> L-Arginine + Fumarate in the cytosol. Argininosuccinate lyase (EC 4.3.2.1), encoded by WP_093006205.1 or WP_093008425.1.
- L-Arginine + H+ => Agmatine + CO2 in the cytosol. Arginine decarboxylase (EC 4.1.1.19), encoded by WP_093006494.1.
- Agmatine + H2O => Putrescine + Urea in the cytosol. Agmatinase (EC 3.5.3.11), encoded by WP_093007349.1.
- 2-Oxoglutarate + Putrescine => 4-Aminobutanal + L-Glutamate in the cytosol. Putrescine Transaminase (EC 2.6.1.82), encoded by WP_093006175.1 or WP_093006233.1.
- 4-Aminobutanal + H2O + NAD+ => 4-Aminobutanoate + 2 H+ + NADH in the cytosol. Aminobutyraldehyde dehydrogenase (EC 1.2.1.3), no gene assigned.
- 4-Aminobutanoate + 2-Oxoglutarate => L-Glutamate + Succinic semialdehyde in the cytosol. 4-aminobutyrate transaminase (EC 2.6.1.19), encoded by WP_093006165.1 or WP_093006175.1 or WP_093007693.1 or WP_093008470.1.
- Acetyl-CoA + L-Glutamate => N-Acetyl-L-glutamate + CoA + H+ in the cytosol. N-acetylglutamate synthase (EC 2.3.1.1), encoded by WP_093005419.1 or WP_093008426.1.
- N-Acetyl-L-glutamate + ATP => N-Acetyl-L-glutamyl 5-phosphate + ADP in the cytosol. Acetylglutamate kinase (EC 2.7.2.8), encoded by WP_093005018.1 or WP_093005075.1.
- N-Acetyl-L-glutamate 5-semialdehyde + NADP+ + Phosphate <=> N-Acetyl-L-glutamyl 5-phosphate + H+ + NADPH in the cytosol. N-acetyl-g-glutamyl-phosphate reductase (EC 1.2.1.38), encoded by WP_093005020.1 or WP_093005470.1.
- N2-Acetyl-L-ornithine + 2-Oxoglutarate <=> N-Acetyl-L-glutamate 5-semialdehyde + L-Glutamate in the cytosol. Acetylornithine transaminase (EC 2.6.1.11), encoded by WP_093006159.1 or WP_093007633.1.
- N-Acetyl-L-glutamate 5-semialdehyde + H2O => Acetate + L-Glutamate 5-semialdehyde in the cytosol. N-acetylornithine deacetylase, encoded by WP_093008599.1.
- L-Glutamate 5-semialdehyde => 1-Pyrroline-5-carboxylate + H+ + H2O in the cytosol. L-glutamate 5-semialdehyde dehydratase (spontaneous), spontaneous (no gene).
- 1-Pyrroline-5-carboxylate + 2 H2O + NAD+ => L-Glutamate + H+ + NADH in the cytosol. 1-pyrroline-5-carboxylate dehydrogenase (EC 1.5.1.12), encoded by WP_093007564.1.
- ATP + L-Glutamate => ADP + L-Glutamate 5-phosphate in the cytosol. Glutamate 5-kinase (EC 2.7.2.11), encoded by WP_093008144.1.
- L-Glutamate 5-phosphate + H+ + NADPH => L-Glutamate 5-semialdehyde + NADP+ + Phosphate in the cytosol. Glutamate-5-semialdehyde dehydrogenase (EC 1.2.1.41), encoded by WP_093008142.1.
- L-Glutamate + 2-keto-4-methylthiobutyrate => 2-Oxoglutarate + L-Methionine in the cytosol. 2-keto-4-methylthiobutyrate transamination (EC 2.6.1.5, 2.6.1.57), encoded by WP_093008597.1.
- 2-Oxoglutarate + Ornithine => L-Glutamate + L-Glutamate 5-semialdehyde in the cytosol. Ornithine transaminase (EC 2.6.1.13), encoded by WP_093006233.1 or WP_093007633.1.
- 1-Pyrroline-5-carboxylate + 2 H+ + NADPH => NADP+ + L-Proline in the cytosol. Pyrroline-5-carboxylate reductase (EC 1.5.1.2), encoded by WP_093005350.1.
- 1-Pyrroline-5-carboxylate + 2 H+ + NADH => NAD+ + L-Proline in the cytosol. Pyrroline-5-carboxylate reductase(nadh) (EC 1.5.99.8), encoded by WP_093005350.1.
- H2O + NAD+ + Succinic semialdehyde => 2 H+ + NADH + Succinate in the cytosol. Succinate-semialdehyde dehydrogenase (NAD) (EC 1.2.1.24), encoded by WP_093007119.1 or WP_093008545.1.
- H2O + NADP+ + Succinic semialdehyde => 2 H+ + NADPH + Succinate in the cytosol. Succinate-semialdehyde dehydrogenase (NADP) (EC 1.2.1.79), encoded by WP_093008545.1.
- S-Adenosylmethioninamine + Putrescine => 5-Methylthioadenosine + H+ + Spermidine in the cytosol. Spermidine synthase (EC 2.5.1.16), encoded by WP_093008412.1.
- 5-Methylthioadenosine + H2O => 5-Methylthio-D-ribose + Adenine in the cytosol. Methylthioadenosine nucleosidase (EC 3.2.2.9), encoded by WP_093006908.1.
- 5-Methylthio-D-ribose + ATP => ADP + H+ + 5-Methylthio-5-deoxy-D-ribose 1-phosphate in the cytosol. 5-methylthioribose kinase (EC 2.7.1.100), no gene assigned.
- 5-Methylthio-5-deoxy-D-ribose 1-phosphate <=> 5-Methylthio-5-deoxy-D-ribulose 1-phosphate in the cytosol. 5-methylthioribose-1-phosphate isomerase (EC 5.3.1.23), encoded by WP_093005487.1.
- 5-Methylthio-5-deoxy-D-ribulose 1-phosphate => H2O + 2,3-diketo-5-methylthio-1-phosphopentane in the cytosol. 5-Methylthio-5-deoxy-D-ribulose 1-phosphate dehydratase (EC 4.2.1.109), no gene assigned.
- 3 H2O + 2 NAD+ + 2,3-diketo-5-methylthio-1-phosphopentane => Formate + 4 H+ + 2 NADH + Phosphate + 2-keto-4-methylthiobutyrate in the cytosol. 2,3-diketo-5-methylthio-1-phosphopentane degradation reaction, no gene assigned.
- Ornithine => Ammonium + L-Proline in the cytosol. Ornithine cyclodeaminase (EC 4.3.1.12), encoded by WP_093008205.1.
- S-Adenosyl-L-methionine + H+ => S-Adenosylmethioninamine + CO2 in the cytosol. Adenosylmethionine decarboxylase (EC 4.1.1.50), encoded by WP_093008048.1 or WP_093008413.1.
- 2 ATP + L-Glutamine + H2O + Bicarbonate => 2 ADP + Carbamoyl phosphate + L-Glutamate + 2 H+ + Phosphate in the cytosol. Carbamoyl-phosphate synthase (glutamine-hydrolysing) (EC 6.3.5.5), encoded by WP_093008429.1 or (WP_093007447.1 and WP_093008429.1).

Genes: WP_093006165.1, WP_093006175.1, WP_093007693.1, WP_093008470.1, WP_093005018.1, WP_093005075.1, WP_093005419.1, WP_093008426.1, WP_093008599.1, WP_093006159.1, WP_093007633.1, WP_093008048.1, WP_093008413.1, WP_093007349.1, WP_093005020.1, WP_093005470.1, WP_093006494.1, WP_093006205.1, WP_093008425.1, WP_093008424.1, WP_093008429.1, WP_093007447.1, WP_093008142.1, WP_093008144.1, WP_093006908.1, WP_093005487.1, WP_093005415.1, WP_093008205.1, WP_093006233.1, WP_093007564.1, WP_093005350.1, WP_093008412.1, WP_093007119.1, WP_093008545.1, WP_093008597.1